Organism: Candidatus Macondimonas diazotrophica. Proteins placed by automatic annotation (unreviewed entries).

Sub-pathway: L-methionine from S-methyl-5-thio-alpha-D-ribose 1-phosphate
Step 1 of 6: S-methyl-5-thioribose-1-phosphate isomerase (EC 5.3.1.23). Genes: mtnA (E4680_02470, A0A4Z0FBJ6)
  5-(methylsulfanyl)-alpha-D-ribose 1-phosphate = 5-(methylsulfanyl)-D-ribulose 1-phosphate [RHEA:19989]
  5-deoxy-alpha-D-ribose 1-phosphate = 5-deoxy-D-ribulose 1-phosphate [RHEA:61296]
Step 2 of 6: methylthioribulose 1-phosphate dehydratase (EC 4.2.1.109). Genes: mtnB (E4680_08700, A0A4Z0F7M6)
  5-(methylsulfanyl)-D-ribulose 1-phosphate = 5-methylsulfanyl-2,3-dioxopentyl phosphate + H2O [RHEA:15549]
Step 3 of 6: acireductone synthase (EC 3.1.3.77). Genes: mtnC (E4680_08695, A0A4Z0F911)
  5-methylsulfanyl-2,3-dioxopentyl phosphate + H2O = 1,2-dihydroxy-5-(methylsulfanyl)pent-1-en-3-one + phosphate [RHEA:21700]
Step 5 of 6: acireductone dioxygenase (Ni(2+)-requiring) (EC 1.13.11.53); acireductone dioxygenase (Fe(2+)-requiring) (EC 1.13.11.54). Genes: mtnD (E4680_08690, A0A4Z0F8B8)
  1,2-dihydroxy-5-(methylsulfanyl)pent-1-en-3-one + O2 = 3-(methylsulfanyl)propanoate + CO + formate + 2 H(+) [RHEA:14161]
  1,2-dihydroxy-5-(methylsulfanyl)pent-1-en-3-one + O2 = 4-methylsulfanyl-2-oxobutanoate + formate + 2 H(+) [RHEA:24504]

Pathway: L-methionine biosynthesis via salvage pathway (amino-acid biosynthesis) in Candidatus Macondimonas diazotrophica.
